# Coenzyme metabolism > tetrahydrofolate metabolism > pterin biosynthesis

Organism: Glycine max
Source: MapMan bin assignment (PLAZA 5.0)

Coenzyme metabolism > tetrahydrofolate metabolism > pterin biosynthesis > GTP-cyclohydrolase (GCH1) (5):
LOC100780537, LOC100783814, LOC100792313, LOC100792675, LOC100816351

Coenzyme metabolism > tetrahydrofolate metabolism > pterin biosynthesis > Nudix-type hydrolase (1):
- LOC100784492 (nudix hydrolase 1)

Coenzyme metabolism > tetrahydrofolate metabolism > pterin biosynthesis > dihydroneopterin aldolase (4):
LOC100527653 LOC100500602 LOC100792326 LOC100526908

Identifier: 7.5.2
Parent bin: Coenzyme metabolism > tetrahydrofolate metabolism
Child terms with annotated genes: Coenzyme metabolism > tetrahydrofolate metabolism > pterin biosynthesis > GTP-cyclohydrolase (GCH1) (5); Coenzyme metabolism > tetrahydrofolate metabolism > pterin biosynthesis > Nudix-type hydrolase (1); Coenzyme metabolism > tetrahydrofolate metabolism > pterin biosynthesis > dihydroneopterin aldolase (4)
